Organism: Eudromia elegans. Proteins placed by automatic annotation (unreviewed entries).

Sub-pathway: CTP from cytidine
Step 1 of 3: uridine/cytidine kinase (EC 2.7.1.48). Genes: Uck2 (EUDELE_R11283, A0A7K7VQ35)
  uridine + ATP = UMP + ADP + H(+) [RHEA:16825]
  cytidine + ATP = CMP + ADP + H(+) [RHEA:24674]
Step 1 of 3: uridine/cytidine kinase (EC 2.7.1.48). Genes: Uckl1_0 (EUDELE_R08359, A0A7K7UZP5)
  cytidine + ATP = CMP + ADP + H(+) [RHEA:24674]
  uridine + ATP = UMP + ADP + H(+) [RHEA:16825]

Pathway: CTP biosynthesis via salvage pathway (pyrimidine metabolism) in Eudromia elegans.
